# Glutathione metabolism - Actinia tenebrosa (Australian red waratah sea anemone)
KEGG pathway aten00480
Organism: Actinia tenebrosa (Australian red waratah sea anemone) (Eukaryotes > Animals > other Eumetazoa > Cnidarians)
The steps and any description are KEGG's general ones. This genome's genes are matched to them by orthology.
Class: Metabolism > Metabolism of other amino acids

Glutathione biosynthesis, glutamate => glutathione (module M00118, complete in this genome)
1. L-Glutamate => gamma-L-Glutamyl-L-cysteine. ATP + L-Glutamate + L-Cysteine <=> ADP + Orthophosphate + gamma-L-Glutamyl-L-cysteine (R00894, EC 6.3.2.2). Catalysed by glutamate---cysteine ligase catalytic subunit: 116304386; glutamate---cysteine ligase regulatory subunit: 116294478, 116294479.
2. gamma-L-Glutamyl-L-cysteine => Glutathione. ATP + gamma-L-Glutamyl-L-cysteine + Glycine <=> ADP + Orthophosphate + Glutathione (R00497, EC 6.3.2.3). Catalysed by glutathione synthase: 116303066, 116300109, 116301868.

Further reactions
* 5-Oxoproline => L-Glutamate. ATP + 5-Oxoproline + 2 H2O <=> ADP + Orthophosphate + L-Glutamate (R00251, EC 3.5.2.9). Catalysed by 5-oxoprolinase (ATP-hydrolysing): 116292573.
* NADPH + Glutathione disulfide => NADP+ + Glutathione. 2 Glutathione + NADP+ <=> Glutathione disulfide + NADPH + H+ (R00115, EC 1.8.1.7). Catalysed by glutathione reductase (NADPH): 116289952.
* Glutathione => Glutathione disulfide. Hydrogen peroxide + 2 Glutathione <=> Glutathione disulfide + 2 H2O (R00274, EC 1.11.1.9). Catalysed by glutathione peroxidase: 116294160, 116294569, 116300664.
* Glutathione => Cys-Gly + L-Glutamate. Glutathione + H2O <=> Cys-Gly + L-Glutamate (R00494, EC 3.4.19.13). Catalysed by gamma-glutamyltranspeptidase / glutathione hydrolase: 116308687; gamma-glutamyltranspeptidase / glutathione hydrolase / leukotriene-C4 hydrolase: 116294739, 116294740, 116294999, 116287880, 116304789, 116288343, 116305715, 116298990, 116292320, 116301162, 116292947.
* Cys-Gly => Glycine + L-Cysteine. Cys-Gly + H2O <=> L-Cysteine + Glycine (R00899, EC 3.4.11.1, 3.4.11.2). Catalysed by leucyl aminopeptidase: 116302420; aminopeptidase N: 116295370; cytosol aminopeptidase: 116296827.
* Glutathione <=> Glutathione disulfide. Dehydroascorbate + 2 Glutathione <=> Glutathione disulfide + Ascorbate (R01108, EC 1.8.5.1). Catalysed by glutathione dehydrogenase/transferase: 116304405.
* Glutathione + L-Amino acid => (5-L-Glutamyl)-L-amino acid + Cys-Gly. Glutathione + L-Amino acid <=> Cys-Gly + (5-L-Glutamyl)-L-amino acid (R01262, EC 2.3.2.2). Catalysed by gamma-glutamyltranspeptidase / glutathione hydrolase: 116308687; gamma-glutamyltranspeptidase / glutathione hydrolase / leukotriene-C4 hydrolase: 116294739, 116294740, 116294999, 116287880, 116304789, 116288343, 116305715, 116298990, 116292320, 116301162, 116292947.
* Glutathione => Glutathione disulfide. Insulin + 2 Glutathione <=> Reduced insulin + Glutathione disulfide (R02824, EC 1.8.4.2). Catalysed by protein-disulfide reductase (glutathione): 116293063.
* Glutathione => Glutathione disulfide. Lipid hydroperoxide + 2 Glutathione <=> Lipid + Glutathione disulfide + 2 H2O (R03167, EC 1.11.1.12). Catalysed by phospholipid-hydroperoxide glutathione peroxidase: 116303299.
* RX + Glutathione => R-S-Glutathione. RX + Glutathione <=> Halide + R-S-Glutathione (R03522, EC 2.5.1.18). Catalysed by glutathione S-transferase: 116302915, 116286228, 116286234, 116303949, 116297823, 116290130, 116306842, 116306843, 116306869, 116290848, 116307873, 116292868; prostaglandin-H2 D-isomerase / glutathione transferase: 116306876, synthase-like, 116306881; glutathione S-transferase kappa 1: 116291424; glutathione dehydrogenase/transferase: 116304405; glutathione S-transferase P: 116293524.
* R-S-Glutathione => R-S-Cysteinylglycine + L-Glutamate. R-S-Glutathione + H2O <=> R-S-Cysteinylglycine + L-Glutamate (R03916, EC 2.3.2.2). Catalysed by gamma-glutamyltranspeptidase / glutathione hydrolase: 116308687; gamma-glutamyltranspeptidase / glutathione hydrolase / leukotriene-C4 hydrolase: 116294739, 116294740, 116294999, 116287880, 116304789, 116288343, 116305715, 116298990, 116292320, 116301162, 116292947.
* R-S-Cysteinylglycine => S-Substituted L-cysteine + Glycine. R-S-Cysteinylglycine + H2O <=> S-Substituted L-cysteine + Glycine (R04951, EC 3.4.11.1, 3.4.11.2). Catalysed by leucyl aminopeptidase: 116302420; aminopeptidase N: 116295370; cytosol aminopeptidase: 116296827.
* S-Substituted L-cysteine + Acetyl-CoA => S-Substituted N-acetyl-L-cysteine. Acetyl-CoA + S-Substituted L-cysteine <=> CoA + S-Substituted N-acetyl-L-cysteine (R04950, EC 2.3.1.80). Catalysed by N-acetyltransferase 8: 116307908, 116307913, 116293235.
* Glutathione => Glutathione disulfide. Protein dithiol + Glutathione disulfide <=> Protein disulfide + 2 Glutathione (R03915, EC 1.8.4.2). Catalysed by protein-disulfide reductase (glutathione): 116293063.
* Glutathione <=> Cys-Gly + 5-Oxoproline (R11861, EC 4.3.2.7). Catalysed by glutathione-specific gamma-glutamylcyclotransferase: 116286419, 116300196.
* Glutathione => Glutathione disulfide. 2 Glutathione + ROOH <=> Glutathione disulfide + H2O + ROH (R12578, EC 1.11.1.27). Catalysed by peroxiredoxin 6: 116304834.
* Tryparedoxin => Tryparedoxin disulfide. 2'-Deoxyribonucleoside diphosphate + Tryparedoxin disulfide + H2O <=> Ribonucleoside diphosphate + Tryparedoxin (R08363, EC 1.17.4.1). Catalysed by ribonucleoside-diphosphate reductase subunit M1: 116297865; ribonucleoside-diphosphate reductase subunit M2: 116288932.
* Trypanothione => Trypanothione disulfide. 2'-Deoxyribonucleoside diphosphate + Trypanothione disulfide + H2O <=> Ribonucleoside diphosphate + Trypanothione (R08364, EC 1.17.4.1). Catalysed by ribonucleoside-diphosphate reductase subunit M1: 116297865; ribonucleoside-diphosphate reductase subunit M2: 116288932.
* NADP+ => NADPH. Isocitrate + NADP+ <=> 2-Oxoglutarate + CO2 + NADPH + H+ (R00267, EC 1.1.1.42). Catalysed by isocitrate dehydrogenase: 116303639, 116307767.
* NADP+ => NADPH. 6-Phospho-D-gluconate + NADP+ <=> D-Ribulose 5-phosphate + CO2 + NADPH + H+ (R01528, EC 1.1.1.44). Catalysed by 6-phosphogluconate dehydrogenase: 116298045.
* NADP+ => NADPH. beta-D-Glucose 6-phosphate + NADP+ <=> D-Glucono-1,5-lactone 6-phosphate + NADPH + H+ (R02736, EC 1.1.1.363, 1.1.1.49). Catalysed by glucose-6-phosphate 1-dehydrogenase: 116289479.
* L-Ornithine => Putrescine. L-Ornithine <=> Putrescine + CO2 (R00670, EC 4.1.1.17). Catalysed by ornithine decarboxylase: 116287891, 116308917, 116301949, 116301950.

Compounds on the reference map, across all species
NADPH; NADP+; Acetyl-CoA; L-Glutamate; Glycine; Glutathione; Ascorbate; L-Ornithine; L-Cysteine; Glutathione disulfide; Putrescine; L-Amino acid; Spermidine; gamma-L-Glutamyl-L-cysteine; Spermine; RX; Cys-Gly; Cadaverine; 5-Oxoproline; Trypanothione; R-S-Glutathione; Trypanothione disulfide; Bis-gamma-glutamylcystine; (5-L-Glutamyl)-L-amino acid; Dehydroascorbate; S-Substituted L-cysteine; S-Substituted N-acetyl-L-cysteine; R-S-Cysteinylglycine; Glutathionylspermidine; Glutathionylspermine; Bis(glutathionyl)spermine; Bis(glutathionyl)spermine disulfide; Aminopropylcadaverine; Glutathionylaminopropylcadaverine; Homotrypanothione; Homotrypanothione disulfide; Tryparedoxin; Tryparedoxin disulfide

Modules complete in this genome
* Glutathione biosynthesis, glutamate => glutathione (M00118)

Related pathways
* Arginine biosynthesis; Alanine, aspartate and glutamate metabolism; Cysteine and methionine metabolism; Taurine and hypotaurine metabolism
